# Nicotinate and nicotinamide metabolism - Agrococcus sp. SGAir0287
KEGG pathway agg00760
Organism: Agrococcus sp. SGAir0287 (Prokaryotes > Bacteria > Actinomycetota > Agrococcus)
Genes are placed on KEGG's reference pathway by orthology. The organism may not use every step.
Class: Metabolism > Metabolism of cofactors and vitamins

Reactions:
  Nicotinate D-ribonucleotide <=> Deamino-NAD+. ATP + Nicotinate D-ribonucleotide <=> Diphosphate + Deamino-NAD+ (R03005, EC 2.7.7.18). Catalysed by nicotinate-nucleotide adenylyltransferase: C1N71_06275.
  Deamino-NAD+ => NAD+. ATP + Deamino-NAD+ + Ammonia <=> AMP + Diphosphate + NAD+ (R00189, EC 6.3.1.5). Catalysed by NAD+ synthase: C1N71_14120.
  Deamino-NAD+ => NAD+. ATP + Deamino-NAD+ + L-Glutamine + H2O <=> AMP + Diphosphate + NAD+ + L-Glutamate (R00257, EC 6.3.5.1). Catalysed by NAD+ synthase (glutamine-hydrolysing): C1N71_08055.
  Succinate semialdehyde => Succinate. Succinate semialdehyde + NAD+ + H2O <=> Succinate + NADH + H+ (R00713, EC 1.2.1.16). Catalysed by succinate-semialdehyde dehydrogenase / glutarate-semialdehyde dehydrogenase: C1N71_00240, C1N71_00795, C1N71_03325, C1N71_11365.
  Succinate semialdehyde => Succinate. Succinate semialdehyde + NADP+ + H2O <=> Succinate + NADPH + H+ (R00714, EC 1.2.1.16, 1.2.1.79). Catalysed by succinate-semialdehyde dehydrogenase / glutarate-semialdehyde dehydrogenase: C1N71_00240, C1N71_00795, C1N71_03325, C1N71_11365.
  Nicotinate D-ribonucleotide <=> Nicotinate. Nicotinate D-ribonucleotide + Diphosphate + ADP + Orthophosphate <=> Nicotinate + 5-Phospho-alpha-D-ribose 1-diphosphate + ATP + H2O + H+ (R01724, EC 6.3.4.21). Catalysed by nicotinate phosphoribosyltransferase: C1N71_05115.
  Nicotinate D-ribonucleotide => Nicotinate D-ribonucleoside. Nicotinate D-ribonucleotide + H2O <=> Nicotinate D-ribonucleoside + Orthophosphate (R03346, EC 3.1.3.5). Catalysed by 5'-nucleotidase: C1N71_01470; 5'-nucleotidase: C1N71_01695.
  Nicotinate D-ribonucleoside <=> Nicotinate. Nicotinate D-ribonucleoside + Orthophosphate <=> Nicotinate + alpha-D-Ribose 1-phosphate + H+ (R02295, EC 2.4.2.1). Catalysed by purine-nucleoside phosphorylase: C1N71_03530.
  Deamino-NAD+ => Nicotinate D-ribonucleotide. Deamino-NAD+ + H2O <=> AMP + Nicotinate D-ribonucleotide (R03004, EC 3.6.1.22). Catalysed by NAD+ diphosphatase: C1N71_05005.
  Nicotinamide => Nicotinate. Nicotinamide + H2O <=> Nicotinate + Ammonia (R01268, EC 3.5.1.19). Catalysed by nicotinamidase/pyrazinamidase: C1N71_03305.
  NAD+ => Nicotinamide D-ribonucleotide. NAD+ + H2O <=> AMP + Nicotinamide D-ribonucleotide (R00103, EC 3.6.1.22). Catalysed by NAD+ diphosphatase: C1N71_05005.
  Nicotinamide D-ribonucleotide <=> NAD+. ATP + Nicotinamide D-ribonucleotide <=> Diphosphate + NAD+ (R00137, EC 2.7.7.18). Catalysed by nicotinate-nucleotide adenylyltransferase: C1N71_06275.
  NAD+ => NADP+. ATP + NAD+ <=> ADP + NADP+ (R00104, EC 2.7.1.23). Catalysed by NAD+ kinase: C1N71_09215.
  Nicotinamide D-ribonucleotide => Nicotinate D-ribonucleotide. Nicotinamide D-ribonucleotide + H2O <=> Nicotinate D-ribonucleotide + Ammonia (R02322, EC 3.5.1.42). Catalysed by nicotinamide-nucleotide amidase: C1N71_09465, C1N71_14115.
  Nicotinamide D-ribonucleotide => Nicotinamide-beta-riboside. Nicotinamide D-ribonucleotide + H2O <=> Nicotinamide-beta-riboside + Orthophosphate (R02323, EC 3.1.3.5). Catalysed by 5'-nucleotidase: C1N71_01470; 5'-nucleotidase: C1N71_01695.
  Nicotinamide-beta-riboside <=> Nicotinamide. Nicotinamide-beta-riboside + Orthophosphate <=> Nicotinamide + alpha-D-Ribose 1-phosphate (R02294, EC 2.4.2.1). Catalysed by purine-nucleoside phosphorylase: C1N71_03530.
